Organism: Dehalogenimonas etheniformans. Proteins placed by automatic annotation (unreviewed entries).

Sub-pathway: L-threonine from L-aspartate
Step 1 of 5: aspartate kinase (EC 2.7.2.4). Genes: JP09_000795 (A0A2P5P9Y4)
  L-aspartate + ATP = 4-phospho-L-aspartate + ADP [RHEA:23776]
Step 2 of 5: aspartate-semialdehyde dehydrogenase (EC 1.2.1.11). Genes: asd (JP09_002360, A0A2P5P8Y1)
  L-aspartate 4-semialdehyde + phosphate + NADP(+) = 4-phospho-L-aspartate + NADPH + H(+) [RHEA:24284]
Step 3 of 5: homoserine dehydrogenase (EC 1.1.1.3). Genes: JP09_002620 (A0A2P5P910)
  L-homoserine + NADP(+) = L-aspartate 4-semialdehyde + NADPH + H(+) [RHEA:15761]
Step 5 of 5: threonine synthase (EC 4.2.3.1). Genes: JP09_002625 (A0A2P5P917)
  O-phospho-L-homoserine + H2O = L-threonine + phosphate [RHEA:10840]

Pathway: L-threonine biosynthesis (amino-acid biosynthesis) in Dehalogenimonas etheniformans.
